RNA processing > organelle machinery > RNA modification > C-to-U RNA editing > PPR-type RNA editing factor activities > RNA editing factor (MEF13)
Digitaria exilis, MapMan bin assignment (PLAZA 5.0)

Identifier: 16.11.3.3.4.11
Parent bin: RNA processing > organelle machinery > RNA modification > C-to-U RNA editing > PPR-type RNA editing factor activities

Genes assigned to this bin (2):
- Dexi8A01G0017700
- Dexi9A01G0012350
